DNA strand Elongation

Organism: Oryza glaberrima
Source: Plant Reactome R-OGL-9675823; GO: DNA strand elongation involved in DNA replication (GO:0006271)

Inferred computationally, by protein orthology, from the curated rice pathway; names of forms and residue numbers follow that pathway's proteins.

Part of: Synthesis of DNA
Contains the pathways:
- Lagging strand synthesis
- Leading strand synthesis

Participating genes (sub-pathways included) (15): LOC127753908, LOC127754501, LOC127756605, LOC127758218, LOC127764996, LOC127765595, LOC127767051, LOC127771083, LOC127778027, LOC127779265, LOC127783905, ORGLA01G0324300, ORGLA02G0297900, ORGLA02G0316700, ORGLA05G0008600